Organism: Calamus simplicifolius
Source: MapMan bin assignment (PLAZA 5.0)

Genes assigned to this bin (15):
CALSI_Maker00005730, CALSI_Maker00007959, CALSI_Maker00016562, CALSI_Maker00020019, CALSI_Maker00028793, CALSI_Maker00032557, CALSI_Maker00037199, CALSI_Maker00042634, CALSI_Maker00043130, CALSI_Maker00044328, CALSI_Maker00044341, CALSI_Maker00044742, CALSI_Maker00045212, CALSI_Maker00045895, CALSI_Maker00050889

MapMan bin: RNA biosynthesis > transcriptional regulation > transcription factor (TUB)
Identifier: 15.5.21
Parent bin: RNA biosynthesis > transcriptional regulation
